Protein translocation > nucleus > nucleocytoplasmic transport > cargo receptor activities > export karyopherin (XPO1)
Prasinoderma coloniale, MapMan bin assignment (PLAZA 5.0)

Identifier: 23.5.1.2.9
Parent bin: Protein translocation > nucleus > nucleocytoplasmic transport > cargo receptor activities

Genes assigned to this bin (1):
- PRCOL_00004519
